Non-phosphorylated Entner-Doudoroff pathway in Rouxiella chamberiensis DSM 28324

Genome GCF_026967475.1 (Gammaproteobacteria); 11 of 11 orthologous groups present.

- Gdh, Glucose 1-dehydrogenase (COG1063; EC 1.1.1.47): O1V66_RS00820 (WP_045049416.1, 337 aa), O1V66_RS04935 (WP_045046909.1, 346 aa), O1V66_RS07100 (WP_269128230.1, 397 aa), O1V66_RS16775 (WP_045049647.1, 340 aa), O1V66_RS17835 (WP_045048796.1, 343 aa)
  (1) D-glucose + NADP(+) = D-glucono-1,5-lactone + NADPH + H(+). (2) D-glucose + NAD(+) = D-glucono-1,5-lactone + NADH + H(+)
- Gld, Glucose 1-dehydrogenase (COG2303; EC 1.1.5.9): O1V66_RS02590 (WP_045047301.1, 534 aa), O1V66_RS05075 (WP_045048175.1, 589 aa), O1V66_RS06435 (WP_045047962.1, 534 aa), O1V66_RS07240 (WP_045047826.1, 529 aa), O1V66_RS08410 (WP_045047627.1, 589 aa), O1V66_RS08455 (WP_045046826.1, 590 aa), O1V66_RS11500 (WP_045046307.1, 561 aa), O1V66_RS20585 (WP_045049176.1, 589 aa), O1V66_RS21040 (WP_045049546.1, 594 aa)
  a quinone + D-glucose = D-glucono-1,5-lactone + a quinol
- Gnl, Gluconolactonase (COG3386; EC 3.1.1.17): O1V66_RS02465 (WP_269128323.1, 134 aa), O1V66_RS05000 (WP_269128163.1, 354 aa), O1V66_RS14605 (WP_045048451.1, 288 aa), O1V66_RS17070 (WP_045049698.1, 377 aa)
  D-glucono-1,5-lactone + H2O = D-gluconate + H(+)
- GntK, Gluconate kinase (COG3265; EC 2.7.1.12): O1V66_RS18440 (WP_045048699.1, 178 aa)
  D-gluconate + ATP = 6-phospho-D-gluconate + ADP + H(+)
- GntF, Gluconate kinase (COG1070; EC 2.7.1.12): O1V66_RS02060 (WP_269128055.1, 90 aa), O1V66_RS02065 (WP_269128056.1, 436 aa), O1V66_RS03840 (WP_045047103.1, 499 aa), O1V66_RS18485 (WP_269127959.1, 498 aa)
  D-gluconate + ATP = 6-phospho-D-gluconate + ADP + H(+)
- Gad, Gluconate dehydratase (COG4948; EC 4.2.1.39): O1V66_RS00565 (WP_045049318.1, 372 aa), O1V66_RS03640 (WP_045047139.1, 365 aa), O1V66_RS04910 (WP_045046913.1, 417 aa), O1V66_RS07915 (WP_045047712.1, 326 aa), O1V66_RS08990 (WP_045046728.1, 321 aa)
  D-gluconate = 2-dehydro-3-deoxy-D-gluconate + H2O
- CutA, Glyceraldehyde dehydrogenase large chain (COG1529; EC 1.2.99.8): O1V66_RS05705 (WP_045048088.1, 760 aa)
  D-glyceraldehyde + A + H2O = (R)-glycerate + AH2 + H(+)
- CutB, Glyceraldehyde dehydrogenase medium chain (COG1319; EC 1.2.99.8): O1V66_RS05710 (WP_045048087.1, 332 aa)
  D-glyceraldehyde + A + H2O = (R)-glycerate + AH2 + H(+)
- CutC, Glyceraldehyde dehydrogenase small chain (COG2080; EC 1.2.99.8): O1V66_RS04740 (WP_082050963.1, 234 aa), O1V66_RS05715 (WP_045048086.1, 162 aa)
  D-glyceraldehyde + A + H2O = (R)-glycerate + AH2 + H(+)
- GckA, Glycerate 2-kinase (COG2379; EC 2.7.1.165): O1V66_RS04745 (WP_045046946.1, 419 aa)
  (R)-glycerate + ATP = (2R)-2-phosphoglycerate + ADP + H(+)
- GarK, Glycerate 2-kinase (COG1929; EC 2.7.1.165): O1V66_RS14055 (WP_045048548.1, 379 aa)
  (R)-glycerate + ATP = (2R)-2-phosphoglycerate + ADP + H(+)
